TCA cycle in Paenarthrobacter aurescens TC1 ATCC BAA-1386

Genome GCF_000014925.1 (Actinomycetota); 11 of 16 orthologous groups present.

- GltA, Citrate synthase (COG0372; EC 2.3.3.16): AAUR_RS08280 (WP_011774368.1, 379 aa), AAUR_RS13950 (WP_026005754.1, 427 aa), AAUR_RS23150 (WP_011777215.1, 380 aa)
  oxaloacetate + acetyl-CoA + H2O = citrate + CoA + H(+)
- AcnA, Aconitase A (COG1048; EC 4.2.1.3): AAUR_RS08930 (WP_011774492.1, 935 aa)
  citrate = D-threo-isocitrate
- IcdM, Isocitrate dehydrogenase (COG2838; EC 1.1.1.42): AAUR_RS05985 (WP_011773934.1, 739 aa)
  D-threo-isocitrate + NADP(+) = 2-oxoglutarate + CO2 + NADPH
- LeuB, Isocitrate dehydrogenase (COG0473; EC 1.1.1.42): AAUR_RS12460 (WP_043806158.1, 350 aa)
  D-threo-isocitrate + NADP(+) = 2-oxoglutarate + CO2 + NADPH
- SucA, 2-oxoglutarate dehydrogenase complex, dehydrogenase (E1) component (COG0567; EC 1.2.4.2): AAUR_RS13150 (WP_014922201.1, 1262 aa)
  N(6)-[(R)-lipoyl]-L-lysyl-[protein] + 2-oxoglutarate + H(+) = N(6)-[(R)-S(8)-succinyldihydrolipoyl]-L-lysyl-[protein] + CO2
- SucD, Succinyl-CoA synthetase, alpha subunit (COG0074; EC 6.2.1.5): AAUR_RS05225 (WP_011773780.1, 300 aa)
  succinate + ATP + CoA = succinyl-CoA + ADP + phosphate
- SucC, Succinyl-CoA synthetase, beta subunit (COG0045; EC 6.2.1.5): AAUR_RS05220 (WP_011773779.1, 389 aa)
  succinate + ATP + CoA = succinyl-CoA + ADP + phosphate
- SdhA, Succinate dehydrogenase, flavoprotein subunit (COG1053; EC 1.3.5.1): AAUR_RS02825 (WP_011773323.1, 582 aa), AAUR_RS06205 (WP_014921081.1, 599 aa)
  a quinone + succinate = fumarate + a quinol
- SdhB/FrdB, Succinate dehydrogenase, Fe-S protein subunit (COG0479; EC 1.3.5.1): AAUR_RS06200 (WP_011773975.1, 260 aa)
  a quinone + succinate = fumarate + a quinol
- FumC, Fumarase hydratase, class II (COG0114; EC 4.2.1.2): AAUR_RS06480 (WP_011774028.1, 475 aa)
  (S)-malate = fumarate + H2O
- Mdh, Malate dehydrogenase (COG0039; EC 1.1.1.37): AAUR_RS02835 (WP_011773325.1, 328 aa)
  (S)-malate + NAD(+) = oxaloacetate + NADH + H(+)
Not found in this genome: AcnB (COG1049), Icd (COG0538), TtdA (COG1951), FumA (COG1838), AllD (COG2055)
